AGORA2 Corynebacterium aurimucosum ATCC 700975: CoA synthesis
Organism: Corynebacterium aurimucosum ATCC 700975
12 reactions and 11 genes.

1. acyl-carrier protein synthase, EC 2.7.8.7
   apoprotein + Coenzyme A -> acyl carrier protein + proton + adenosine 3,5-bismonophosphate(4-)  (cytosol)
   Genes: g.2212.peg.1510

2. ATP:Pantothenate 4-Phosphotransferase, EC 2.7.1.33
   ATP + pantetheine <-> ADP + proton + Pantetheine 4-phosphate  (cytosol)
   Genes: 548476.7.402_7.peg

3. Phosphopantetheine Adenylyltransferase (Ec 2.7.7.3)
   ATP + proton + Pantetheine 4-phosphate -> Dephospho-CoA + Diphosphate  (cytosol)
   Genes: 548476.7.166_15.peg

4. Dephospho Coenzyme A Kinase, EC 2.7.1.24
   ATP + Dephospho-CoA -> ADP + Coenzyme A + proton  (cytosol)
   Genes: 548476.7.1763_12.peg

5. 2 dehydropantoate formaldehyde lyase 3 methyl 2 oxobutanoate forming
   2-Dehydropantoate <-> 3-methyl-2-oxobutanoate + formaldehyde  (cytosol)
   Genes: g.2212.peg.2388

6. 3-methyl-2-oxobutanoate hydroxymethyltransferase, EC 2.1.2.11
   3-methyl-2-oxobutanoate + Water + 5,10-Methylenetetrahydrofolate -> 2-Dehydropantoate + 5,6,7,8-Tetrahydrofolate  (cytosol)
   Genes: 548476.7.2269.peg

7. 2-dehydropantoate 2-reductase, EC 1.1.1.169
   2-Dehydropantoate + proton + Nicotinamide adenine dinucleotide phosphate - reduced -> Nicotinamide adenine dinucleotide phosphate + (R)-Pantoate  (cytosol)
   Genes: 548476.7.1060.peg

8. pantothenate synthase, EC 6.3.2.1
   beta-alanine + ATP + (R)-Pantoate -> AMP + proton + (R)-Pantothenate + Diphosphate  (cytosol)
   Genes: 548476.7.1059.peg or 548476.7.2270.peg

9. Pantothenate Kinase, EC 2.7.1.33
   ATP + (R)-Pantothenate -> D-4-Phosphopantothenate + ADP + proton  (cytosol)
   Genes: 548476.7.402_7.peg

10. Phosphopantothenate-Cysteine Ligase, EC 6.3.2.-, 6.3.2.5
   D-4-Phosphopantothenate + ATP + L-cysteine -> N-((R)-4-Phosphopantothenoyl)-L-cysteine + AMP + proton + Diphosphate  (cytosol)
   Genes: 548476.3.peg.1218

11. Phosphopantothenoylcysteine Decarboxylase, EC 4.1.1.36
   N-((R)-4-Phosphopantothenoyl)-L-cysteine + proton -> Carbon dioxide + Pantetheine 4-phosphate  (cytosol)
   Genes: 548476.7.149.peg

12. (R)-4-Phosphopantothenate:L-Cysteine Ligase Ec:6.3.2.5
   D-4-Phosphopantothenate + CTP + L-cysteine -> N-((R)-4-Phosphopantothenoyl)-L-cysteine + CMP + proton + Diphosphate  (cytosol)
   Genes: 548476.7.149.peg